Organism: Phyllostachys edulis
Source: MapMan bin assignment (PLAZA 5.0)

Genes assigned to this bin (7):
PH02Gene10644, PH02Gene27380, PH02Gene20768, PH02Gene39437, PH02Gene12041, PH02Gene28730, PH02Gene36894

MapMan bin: RNA biosynthesis > RNA polymerase II-dependent transcription > transcription termination > R-loop removal > R-loop reader protein (ALBA1/2)
Identifier: 15.3.6.2.1
Parent bin: RNA biosynthesis > RNA polymerase II-dependent transcription > transcription termination > R-loop removal
